A KEGG organism pathway
Organism: Nocardia tengchongensis (Prokaryotes > Bacteria > Actinomycetota > Nocardia)
The steps and any description are KEGG's general ones. This genome's genes are matched to them by orthology.

Reaction sequence 1
(1) L-Aspartate => 4-Phospho-L-aspartate. ATP + L-Aspartate <=> ADP + 4-Phospho-L-aspartate (R00480, EC 2.7.2.4). Catalysed by aspartate kinase: KHQ06_07585.
(2) 4-Phospho-L-aspartate => L-Aspartate 4-semialdehyde. L-Aspartate 4-semialdehyde + Orthophosphate + NADP+ <=> 4-Phospho-L-aspartate + NADPH + H+ (R02291, EC 1.2.1.11). Catalysed by aspartate-semialdehyde dehydrogenase: KHQ06_07590.
(3) L-Aspartate 4-semialdehyde <=> L-Homoserine. L-Homoserine + NAD+ <=> L-Aspartate 4-semialdehyde + NADH + H+ (R01773, EC 1.1.1.3). Catalysed by homoserine dehydrogenase: KHQ06_00130. Alternatively: L-Homoserine + NADP+ <=> L-Aspartate 4-semialdehyde + NADPH + H+ (R01775, EC 1.1.1.3). Catalysed by homoserine dehydrogenase: KHQ06_00130.
(4) L-Homoserine => O-Phospho-L-homoserine. ATP + L-Homoserine <=> ADP + O-Phospho-L-homoserine (R01771, EC 2.7.1.39). Catalysed by homoserine kinase: KHQ06_00120.
(5) O-Phospho-L-homoserine => L-Threonine. O-Phospho-L-homoserine + H2O <=> L-Threonine + Orthophosphate (R01466, EC 4.2.3.1). Catalysed by threonine synthase: KHQ06_00125.

Reaction sequence 2
(1) L-Aspartate => 4-Phospho-L-aspartate. Reaction R00480 (KHQ06_07585), as in step 1 of reaction sequence 1.
(2) 4-Phospho-L-aspartate => L-Aspartate 4-semialdehyde. Reaction R02291 (KHQ06_07590), as in step 2 of reaction sequence 1.
(3) L-Aspartate 4-semialdehyde => L-2,4-Diaminobutanoate. L-Glutamate + L-Aspartate 4-semialdehyde <=> 2-Oxoglutarate + L-2,4-Diaminobutanoate (R06977, EC 2.6.1.76). Catalysed by diaminobutyrate-2-oxoglutarate transaminase: ectB (KHQ06_19515).
(4) L-2,4-Diaminobutanoate => N(gamma)-Acetyldiaminobutyrate. L-2,4-Diaminobutanoate + Acetyl-CoA <=> N(gamma)-Acetyldiaminobutyrate + CoA (R06978, EC 2.3.1.178). Catalysed by L-2,4-diaminobutyric acid acetyltransferase: ectA (KHQ06_19510).
(5) N(gamma)-Acetyldiaminobutyrate => Ectoine. N(gamma)-Acetyldiaminobutyrate <=> H2O + Ectoine (R06979, EC 4.2.1.108). Catalysed by L-ectoine synthase: KHQ06_19520.

Reaction sequence 3
(1) 3-Phospho-D-glycerate <=> 3-Phosphonooxypyruvate. 3-Phospho-D-glycerate + NAD+ <=> 3-Phosphonooxypyruvate + NADH + H+ (R01513, EC 1.1.1.95). Catalysed by D-3-phosphoglycerate dehydrogenase / 2-oxoglutarate reductase: serA (KHQ06_34160).
(2) 3-Phosphonooxypyruvate <=> O-Phospho-L-serine. O-Phospho-L-serine + 2-Oxoglutarate <=> 3-Phosphonooxypyruvate + L-Glutamate (R04173, EC 2.6.1.52). Catalysed by phosphoserine aminotransferase: KHQ06_02730.
(3) O-Phospho-L-serine => L-Serine. O-Phospho-L-serine + H2O <=> L-Serine + Orthophosphate (R00582, EC 3.1.3.3). Catalysed by phosphoserine phosphatase: serB (KHQ06_34740).

Reaction sequence 4
(1) Glycine + Lipoylprotein <=> [Protein]-S8-aminomethyldihydrolipoyllysine + CO2 (R03425, EC 1.4.4.2). Catalysed by glycine cleavage system P protein (glycine dehydrogenase): gcvP (KHQ06_21150).
(2) [Protein]-S8-aminomethyldihydrolipoyllysine + Tetrahydrofolate <=> Dihydrolipoylprotein + 5,10-Methylenetetrahydrofolate + Ammonia (R04125, EC 2.1.2.10). Catalysed by glycine cleavage system T protein (aminomethyltransferase): gcvT (KHQ06_16975).
(3) Dihydrolipoylprotein => Lipoylprotein. Dihydrolipoylprotein + NAD+ <=> Lipoylprotein + NADH + H+ (R03815, EC 1.8.1.4). Catalysed by dihydrolipoyl dehydrogenase: lpdA (KHQ06_03760), lpdA (KHQ06_16515).
(4) From the substrate of step 2: Glycine + Tetrahydrofolate => Ammonia + 5,10-Methylenetetrahydrofolate. Glycine + Tetrahydrofolate + NAD+ <=> 5,10-Methylenetetrahydrofolate + Ammonia + CO2 + NADH + H+ (R01221, EC 1.4.1.27). Catalysed by glycine cleavage system P protein (glycine dehydrogenase): gcvP; dihydrolipoyl dehydrogenase: lpdA; glycine cleavage system T protein (aminomethyltransferase): gcvT; glycine cleavage system H protein: gcvH (KHQ06_21125).

Further reactions
  Glycine <=> L-Serine. 5,10-Methylenetetrahydrofolate + Glycine + H2O <=> Tetrahydrofolate + L-Serine (R00945, EC 2.1.2.1). Catalysed by glycine hydroxymethyltransferase: KHQ06_11765.
  L-Serine => Pyruvate. L-Serine <=> Pyruvate + Ammonia (R00220, EC 4.3.1.19). Catalysed by threonine dehydratase: KHQ06_18875, KHQ06_30380.
  L-Serine + L-Homocysteine => L-Cystathionine. L-Serine + L-Homocysteine <=> L-Cystathionine + H2O (R01290, EC 4.2.1.22). Catalysed by cystathionine beta-synthase: KHQ06_11525, KHQ06_11215.
  Ectoine => 5-Hydroxyectoine. Ectoine + 2-Oxoglutarate + Oxygen <=> 5-Hydroxyectoine + Succinate + CO2 (R08050, EC 1.14.11.55). Catalysed by ectoine hydroxylase: thpD (KHQ06_19525).
  Aminoacetone => Methylglyoxal. Aminoacetone + H2O + Oxygen <=> Methylglyoxal + Ammonia + Hydrogen peroxide (R02529, EC 1.4.3.4). Catalysed by monoamine oxidase: KHQ06_21675.
  L-Threonine => 2-Oxobutanoate. L-Threonine <=> 2-Oxobutanoate + Ammonia (R00996, EC 4.3.1.19). Catalysed by threonine dehydratase: KHQ06_18875, KHQ06_30380.
  L-Serine => L-Cysteine. L-Serine + Hydrogen sulfide <=> L-Cysteine + H2O (R00891, EC 4.2.1.22). Catalysed by cystathionine beta-synthase: KHQ06_11525, KHQ06_11215.
  L-Serine => Phosphatidylserine. CDP-diacylglycerol + L-Serine <=> CMP + Phosphatidylserine (R01800, EC 2.7.8.8). Catalysed by CDP-diacylglycerol---serine O-phosphatidyltransferase: pssA (KHQ06_03960).
  L-Serine => L-Tryptophan. L-Serine + Indoleglycerol phosphate <=> L-Tryptophan + D-Glyceraldehyde 3-phosphate + H2O (R02722, EC 4.2.1.20). Catalysed by tryptophan synthase beta chain: trpB (KHQ06_18250); tryptophan synthase beta chain: KHQ06_37940.
  D-Glycerate => 2-Phospho-D-glycerate. D-Glycerate + ATP <=> 2-Phospho-D-glycerate + ADP (R08572, EC 2.7.1.165). Catalysed by glycerate 2-kinase: KHQ06_04990.
  2-Phospho-D-glycerate <=> 3-Phospho-D-glycerate (R01518, EC 5.4.2.11). Catalysed by 2,3-bisphosphoglycerate-dependent phosphoglycerate mutase: KHQ06_09015.

This pathway is Glycine, serine and threonine metabolism - Nocardia tengchongensis.
KEGG pathway ntc00260
Class: Metabolism > Amino acid metabolism

Modules complete in this genome
  Serine biosynthesis, glycerate-3P => serine (M00020)
  Ectoine biosynthesis, aspartate => ectoine (M00033)
  Threonine biosynthesis, aspartate => homoserine => threonine (M00018)
  Glycine cleavage system (M00621)
